Pathway: medium chain acyl-CoA dehydrogenase deficiency pathway
Species: Pan paniscus
Database: Rat Genome Database Pathway Ontology annotations
Description: An inherited condition resulting from impaired lipid metabolic pathways.
Identifier: PW:0001869
Synonyms: ACADM deficiency pathway; MCADH deficiency pathway; medium-chain acyl-CoA dehydrogenase deficiency pathway
Parent terms: is a inborn error of lipid metabolism pathway
Evidence codes: ISO sequence orthology

Genes annotated directly: ISO from SMPDB (14):
ACAA2, ACADL, ACADM, ACADS, ACADSB, ACADVL, ACAT1, ACSL1, CPT1A, CPT2, ECHS1, GCDH, HADHA, HADHB
